RNA biosynthesis > RNA polymerase II-dependent transcription > transcription co-activation > MEDIATOR complex > head module > component MED30
Carpinus fangiana, MapMan bin assignment (PLAZA 5.0)

Identifier: 15.3.4.4.1.10
Parent bin: RNA biosynthesis > RNA polymerase II-dependent transcription > transcription co-activation > MEDIATOR complex > head module

Genes assigned to this bin (1):
- Cfa018784
